A KEGG organism pathway
Organism: Haloferax larsenii (Prokaryotes > Archaea > Methanobacteriota > Haloferax)
Projected from a reference pathway through KEGG orthologs, so not all of it need apply to this organism.

Genes
* KU306_08130: protein translocase SEC61 complex subunit gamma [K07342]
* KU306_01225: CDC48 family AAA ATPase [K13525]
* KU306_15085: CDC48 family AAA ATPase [K13525]
* KU306_01740: Hsp20/alpha crystallin family protein [K13993]
* KU306_06840: Hsp20/alpha crystallin family protein [K13993]
* KU306_07000: Hsp20/alpha crystallin family protein [K13993]
* KU306_08045: translation initiation factor IF-2 subunit alpha [K03237]

Name of this pathway: Protein processing in endoplasmic reticulum - Haloferax larsenii
KEGG pathway hls04141
Class: Genetic Information Processing > Folding, sorting and degradation
